Organism: Polymorphum gilvum SL003B-26A1, genome GCF_000192745.1 (Alphaproteobacteria); 36 of 67 orthologous groups of one pathway present.

- DusA, tRNA-dihydrouridine synthase (COG0042; EC 1.3.1.91): SL003B_RS11675 (WP_083812083.1, 338 aa), SL003B_RS14275 (WP_083812096.1, 338 aa)
  (1) 5,6-dihydrouridine(20) in tRNA + NADP(+) = uridine(20) in tRNA + NADPH + H(+). (2) 5,6-dihydrouridine(20) in tRNA + NAD(+) = uridine(20) in tRNA + NADH + H(+)
- MiaA, tRNA A37 N6-isopentenylltransferase MiaA (COG0324; EC 2.5.1.75): SL003B_RS07015 (WP_242390343.1, 326 aa)
  adenosine(37) in tRNA + dimethylallyl diphosphate = N(6)-dimethylallyladenosine(37) in tRNA + diphosphate
- MiaB, tRNA A37 methylthiotransferase MiaB (COG0621; EC 2.8.4.3): SL003B_RS00810 (WP_013650922.1, 422 aa), SL003B_RS21755 (WP_013655029.1, 485 aa)
  N(6)-dimethylallyladenosine(37) in tRNA + (sulfur carrier)-SH + AH2 + 2 S-adenosyl-L-methionine = 2-methylsulfanyl-N(6)-dimethylallyladenosine(37) in tRNA + (sulfur carrier)-H + 5'-deoxyadenosine + L-methionine + A + S-adenosyl-L-homocysteine + 2 H(+)
- TsaB, tRNA A37 threonylcarbamoyladenosine modification protein TsaB (COG1214): SL003B_RS21775 (WP_013655033.1, 221 aa)
- TsaC, tRNA A37 threonylcarbamoyladenosine synthetase subunit TsaC/SUA5/YrdC (COG0009; EC 2.7.7.87): SL003B_RS16625 (WP_013654025.1, 332 aa)
  L-threonine + hydrogencarbonate + ATP = L-threonylcarbamoyladenylate + diphosphate + H2O
- TsaD, tRNA A37 threonylcarbamoyltransferase TsaD (COG0533; EC 2.3.1.234): SL003B_RS01860 (WP_013651133.1, 366 aa)
  L-threonylcarbamoyladenylate + adenosine(37) in tRNA = N(6)-L-threonylcarbamoyladenosine(37) in tRNA + AMP + H(+)
- TsaE, tRNA A37 threonylcarbamoyladenosine biosynthesis protein TsaE (COG0802): SL003B_RS21185 (WP_013654914.1, 504 aa)
- TrmB, tRNA G46 N7-methylase TrmB (COG0220; EC 2.1.1.33): SL003B_RS21720 (WP_242390301.1, 278 aa)
  guanosine(46) in tRNA + S-adenosyl-L-methionine = N(7)-methylguanosine(46) in tRNA + S-adenosyl-L-homocysteine
- TrmD, tRNA G37 N-methylase TrmD (COG0336; EC 2.1.1.228): SL003B_RS00470 (WP_013650855.1, 252 aa)
  guanosine(37) in tRNA + S-adenosyl-L-methionine = N(1)-methylguanosine(37) in tRNA + S-adenosyl-L-homocysteine + H(+)
- MnmA, tRNA U34 2-thiouridine synthase MnmA/TrmU, contains the PP-loop ATPase domain (COG0482; EC 2.8.1.13): SL003B_RS05755 (WP_013651883.1, 393 aa)
  S-sulfanyl-L-cysteinyl-[protein] + uridine(34) in tRNA + AH2 + ATP = 2-thiouridine(34) in tRNA + L-cysteinyl-[protein] + A + AMP + diphosphate + H(+)
- MnmC, tRNA U34 5-methylaminomethyl-2-thiouridine-forming methyltransferase MnmC (COG4121; EC 2.1.1.61): SL003B_RS15300 (WP_013653770.1, 268 aa)
  5-aminomethyl-2-thiouridine(34) in tRNA + S-adenosyl-L-methionine = 5-methylaminomethyl-2-thiouridine(34) in tRNA + S-adenosyl-L-homocysteine + H(+)
- MnmE, tRNA U34 5-carboxymethylaminomethyl modifying GTPase MnmE/TrmE (COG0486): SL003B_RS00390 (WP_013650839.1, 450 aa)
- MnmG, tRNA U34 5-carboxymethylaminomethyl modifying enzyme MnmG/GidA (COG0445): SL003B_RS00395 (WP_013650840.1, 623 aa)
- PcnB, tRNA nucleotidyltransferase/poly(A) polymerase (COG0617; EC 2.7.7.72): SL003B_RS05890 (WP_013651910.1, 410 aa)
  a tRNA precursor + 2 CTP + ATP = a tRNA with a 3' CCA end + 3 diphosphate
- QueA, S-adenosylmethionine:tRNA-ribosyltransferase-isomerase (queuine synthetase) (COG0809; EC 2.4.99.17): SL003B_RS11250 (WP_013652968.1, 365 aa)
  7-aminomethyl-7-carbaguanosine(34) in tRNA + S-adenosyl-L-methionine = epoxyqueuosine(34) in tRNA + adenine + L-methionine + 2 H(+)
- QueD, 6-pyruvoyl-tetrahydropterin synthase (COG0720; EC 4.1.2.50): SL003B_RS23885 (WP_013654656.1, 133 aa)
  7,8-dihydroneopterin 3'-triphosphate + H2O = 6-carboxy-5,6,7,8-tetrahydropterin + triphosphate + acetaldehyde + 2 H(+)
- QueFC, NADPH-dependent 7-cyano-7-deazaguanine reductase QueF, C-terminal domain (COG0780; EC 1.7.1.13): SL003B_RS18370 (WP_013654371.1, 150 aa)
  7-aminomethyl-7-carbaguanine + 2 NADP(+) = 7-cyano-7-carbaguanine + 2 NADPH + 3 H(+)
- QueG, Epoxyqueuosine reductase QueG (queuosine biosynthesis) (COG1600; EC 1.17.99.6): SL003B_RS20985 (WP_013654875.1, 373 aa)
  epoxyqueuosine(34) in tRNA + AH2 = queuosine(34) in tRNA + A + H2O
- SpoU, tRNA G18 (ribose-2'-O)-methylase SpoU (COG0566; EC 2.1.1.34): SL003B_RS00890 (WP_013650938.1, 181 aa), SL003B_RS08705 (WP_013652466.1, 265 aa), SL003B_RS18745 (WP_013654447.1, 279 aa)
  guanosine(18) in tRNA + S-adenosyl-L-methionine = 2'-O-methylguanosine(18) in tRNA + S-adenosyl-L-homocysteine + H(+)
- TadA, tRNA(Arg) A34 adenosine deaminase TadA (COG0590; EC 3.5.4.33): SL003B_RS17285 (WP_041376272.1, 142 aa)
  adenosine(34) in tRNA + H2O + H(+) = inosine(34) in tRNA + NH4(+)
- RluF, tRNA(Tyr)-35 pseudouridylate synthase RluF (COG1187): SL003B_RS15485 (WP_013653802.1, 243 aa), SL003B_RS17290 (WP_013654159.1, 562 aa)
- Tgt, Queuine/archaeosine tRNA-ribosyltransferase (COG0343; EC 2.4.2.29): SL003B_RS11255 (WP_013652969.1, 382 aa)
  7-aminomethyl-7-carbaguanine + guanosine(34) in tRNA = 7-aminomethyl-7-carbaguanosine(34) in tRNA + guanine
- TilS, tRNA(Ile)-lysidine synthase TilS/MesJ or tRNA-C32 2-thiocytidine synthase TtcA (COG0037; EC 6.3.4.19;EC 2.8.1.-): SL003B_RS04685 (WP_013651674.1, 442 aa), SL003B_RS07925 (WP_049792656.1, 298 aa)
  cytidine(34) in tRNA(Ile2) + L-lysine + ATP = lysidine(34) in tRNA(Ile2) + AMP + diphosphate + H(+)
- Trm4, tRNA-C34 or C48 C5-methylase Trm4/Trm9 (COG0144; EC:2.1.1.229;EC 2.1.1.-): SL003B_RS00745 (WP_013650909.1, 439 aa), SL003B_RS12280 (WP_013653173.1, 431 aa)
  5-(carboxymethyl)uridine(34) in tRNA + S-adenosyl-L-methionine = 5-(2-methoxy-2-oxoethyl)uridine(34) in tRNA + S-adenosyl-L-homocysteine
- Trm7, tRNA-C32/G34 (ribose-2'-O)-methylase Trm7 (COG0293; EC 2.1.1.205): SL003B_RS12290 (WP_013653175.1, 240 aa)
  cytidine(32)/guanosine(34) in tRNA + 2 S-adenosyl-L-methionine = 2'-O-methylcytidine(32)/2'-O-methylguanosine(34) in tRNA + 2 S-adenosyl-L-homocysteine + 2 H(+)
- TrmA, tRNA/tmRNA/rRNA uracil-C5-methylase, TrmA/RlmC/RlmD family (COG2265; EC 2.1.1.35;EC 2.1.1.189;EC 2.1.1.190): SL003B_RS16675 (WP_013654036.1, 411 aa)
  uridine(54) in tRNA + S-adenosyl-L-methionine = 5-methyluridine(54) in tRNA + S-adenosyl-L-homocysteine + H(+); uridine(747) in 23S rRNA + S-adenosyl-L-methionine = 5-methyluridine(747) in 23S rRNA + S-adenosyl-L-homocysteine + H(+); uridine(1939) in 23S rRNA + S-adenosyl-L-methionine = 5-methyluridine(1939) in 23S rRNA + S-adenosyl-L-homocysteine + H(+)
- TrmFO, Folate-dependent tRNA-U54 methylase TrmFO/GidA (COG1206; EC 2.1.1.74): SL003B_RS11175 (WP_041375497.1, 471 aa)
  (1) uridine(54) in tRNA + (6R)-5,10-methylene-5,6,7,8-tetrahydrofolate + NADH + H(+) = 5-methyluridine(54) in tRNA + (6S)-5,6,7,8-tetrahydrofolate + NAD(+). (2) uridine(54) in tRNA + (6R)-5,10-methylene-5,6,7,8-tetrahydrofolate + NADPH + H(+) = 5-methyluridine(54) in tRNA + (6S)-5,6,7,8-tetrahydrofolate + NADP(+)
- TrmJ, tRNA-C32,U32 (ribose-2'-O)-methylase TrmJ or a related methyltransferase (COG0565; EC 2.1.1.200): SL003B_RS07905 (WP_242390350.1, 276 aa)
  (1) cytidine(32) in tRNA + S-adenosyl-L-methionine = 2'-O-methylcytidine(32) in tRNA + S-adenosyl-L-homocysteine + H(+). (2) uridine(32) in tRNA + S-adenosyl-L-methionine = 2'-O-methyluridine(32) in tRNA + S-adenosyl-L-homocysteine + H(+)
- Dcm, tRNA-C38 C5-methylase DNMT2/TRDMT1 (COG0270; EC 2.1.1.204): SL003B_RS08660 (WP_242390357.1, 413 aa), SL003B_RS13090 (WP_013653333.1, 480 aa), SL003B_RS20790 (WP_013654847.1, 329 aa)
  cytidine(38) in tRNA + S-adenosyl-L-methionine = 5-methylcytidine(38) in tRNA + S-adenosyl-L-homocysteine + H(+)
- CmoM, tRNA-U34 5-carboxymethoxyuridine methylase CmoM (COG2227; EC:2.1.1.-): SL003B_RS01085 (WP_083812015.1, 207 aa), SL003B_RS02365 (WP_013651231.1, 252 aa), SL003B_RS12065 (WP_013653130.1, 232 aa), SL003B_RS12905 (WP_013653297.1, 412 aa), SL003B_RS14540 (WP_013653622.1, 197 aa), SL003B_RS23375 (WP_158306634.1, 608 aa)
- TapT, tRNA-U47 aminocarboxypropyltransferase TapT (COG1187; EC:2.5.1.25): SL003B_RS15485 (WP_013653802.1, 243 aa), SL003B_RS17290 (WP_013654159.1, 562 aa)
  a uridine in tRNA + S-adenosyl-L-methionine = a 3-[(3S)-3-amino-3-carboxypropyl]uridine in tRNA + S-methyl-5'-thioadenosine + H(+)
- TrmL, tRNA(Leu) C34 or U34 (ribose-2'-O)-methylase TrmL, contains SPOUT domain (COG0219; EC 2.1.1.207): SL003B_RS05900 (WP_013651912.1, 157 aa)
  (1) cytidine(34) in tRNA + S-adenosyl-L-methionine = 2'-O-methylcytidine(34) in tRNA + S-adenosyl-L-homocysteine + H(+). (2) 5-carboxymethylaminomethyluridine(34) in tRNA(Leu) + S-adenosyl-L-methionine = 5-carboxymethylaminomethyl-2'-O-methyluridine(34) in tRNA(Leu) + S-adenosyl-L-homocysteine + H(+)
- TrmN6, tRNA1(Val) A37 N6-methylase TrmN6 (COG4123; EC 2.1.1.223): SL003B_RS08105 (WP_013652352.1, 265 aa), SL003B_RS21530 (WP_083812145.1, 263 aa)
  adenosine(37) in tRNA1(Val) + S-adenosyl-L-methionine = N(6)-methyladenosine(37) in tRNA1(Val) + S-adenosyl-L-homocysteine + H(+)
- TrmO, tRNA (Thr-GGU) A37 N6-methylase (COG1720; EC 2.1.1.-): SL003B_RS06600 (WP_013652048.1, 175 aa)
- TruA, tRNA-U38,U39,U40 pseudouridine synthase TruA (COG0101; EC 5.4.99.12): SL003B_RS18410 (WP_013654379.1, 276 aa)
  uridine(38/39/40) in tRNA = pseudouridine(38/39/40) in tRNA
- TruB, tRNA-U55 pseudouridine synthase TruB (COG0130; EC 5.4.99.25): SL003B_RS21690 (WP_013655016.1, 309 aa)
  uridine(55) in tRNA = pseudouridine(55) in tRNA
Not found in this genome: MiaE (COG4445), TcdA (COG1179), Bud32 (COG3642), Pcc1 (COG2892), Trm11 (COG1041), QueC (COG0603), QueE (COG0602), CCA1 (COG1746), Cgi121 (COG1617), Gcd14 (COG2519), Pus10 (COG1258), SEN2 (COG1676), SelU (COG2603), Tan1 (COG1818), Thg1 (COG4021), TiaS (COG1571), TmcA (COG1444), TmcAL (COG1323), Trl1 (COG5324), Trm5 (COG2520), CmoB (COG0500), TrmK (COG2384), TrmR (COG4122), TrmY (COG1901), Trm1 (COG1867), Trm10 (COG2419), Trm14 (COG0116), TruD (COG0585), Tyw1 (COG0731), Tyw3 (COG1590),  (COG2117)

Pathway or system: tRNA modification.
